MapMan bin: RNA processing > pre-mRNA splicing > spliceosome-associated non-snRNP MOS4-associated complex (MAC) > associated components
Species: Cenchrus purpureus
Database: MapMan bin assignment (PLAZA 5.0)
Identifier: 16.2.5.2
Parent bin: RNA processing > pre-mRNA splicing > spliceosome-associated non-snRNP MOS4-associated complex (MAC)
Child terms with annotated genes: RNA processing > pre-mRNA splicing > spliceosome-associated non-snRNP MOS4-associated complex (MAC) > associated components > component MAC5 (2); RNA processing > pre-mRNA splicing > spliceosome-associated non-snRNP MOS4-associated complex (MAC) > associated components > component Bud13 (1); RNA processing > pre-mRNA splicing > spliceosome-associated non-snRNP MOS4-associated complex (MAC) > associated components > component Prp17 (2); RNA processing > pre-mRNA splicing > spliceosome-associated non-snRNP MOS4-associated complex (MAC) > associated components > component SKIP/MAC6 (4); RNA processing > pre-mRNA splicing > spliceosome-associated non-snRNP MOS4-associated complex (MAC) > associated components > component MAC7 (2); RNA processing > pre-mRNA splicing > spliceosome-associated non-snRNP MOS4-associated complex (MAC) > associated components > component ISY1/MAC8 (4); RNA processing > pre-mRNA splicing > spliceosome-associated non-snRNP MOS4-associated complex (MAC) > associated components > component SYF1/MAC9 (6); RNA processing > pre-mRNA splicing > spliceosome-associated non-snRNP MOS4-associated complex (MAC) > associated components > component CRN/MAC10 (4); RNA processing > pre-mRNA splicing > spliceosome-associated non-snRNP MOS4-associated complex (MAC) > associated components > component SYF2 (5); RNA processing > pre-mRNA splicing > spliceosome-associated non-snRNP MOS4-associated complex (MAC) > associated components > component MOS2 (2); RNA processing > pre-mRNA splicing > spliceosome-associated non-snRNP MOS4-associated complex (MAC) > associated components > component Bud31 (4)

RNA processing > pre-mRNA splicing > spliceosome-associated non-snRNP MOS4-associated complex (MAC) > associated components > component MAC5 (2):
- GWHGAORA017189
- GWHGAORA053432

RNA processing > pre-mRNA splicing > spliceosome-associated non-snRNP MOS4-associated complex (MAC) > associated components > component Bud13 (1):
- GWHGAORA049386

RNA processing > pre-mRNA splicing > spliceosome-associated non-snRNP MOS4-associated complex (MAC) > associated components > component Prp17 (2):
- GWHGAORA056249
- GWHGAORA027794

RNA processing > pre-mRNA splicing > spliceosome-associated non-snRNP MOS4-associated complex (MAC) > associated components > component SKIP/MAC6 (4):
- GWHGAORA016788
- GWHGAORA025367
- GWHGAORA053093
- GWHGAORA060817

RNA processing > pre-mRNA splicing > spliceosome-associated non-snRNP MOS4-associated complex (MAC) > associated components > component MAC7 (2):
- GWHGAORA056200
- GWHGAORA027735

RNA processing > pre-mRNA splicing > spliceosome-associated non-snRNP MOS4-associated complex (MAC) > associated components > component ISY1/MAC8 (4):
- GWHGAORA024302
- GWHGAORA024332
- GWHGAORA059720
- GWHGAORA065167

RNA processing > pre-mRNA splicing > spliceosome-associated non-snRNP MOS4-associated complex (MAC) > associated components > component SYF1/MAC9 (6):
- GWHGAORA056538
- GWHGAORA049761
- GWHGAORA006114
- GWHGAORA016683
- GWHGAORA016691
- GWHGAORA006091

RNA processing > pre-mRNA splicing > spliceosome-associated non-snRNP MOS4-associated complex (MAC) > associated components > component CRN/MAC10 (4):
- GWHGAORA002997
- GWHGAORA023668
- GWHGAORA030742
- GWHGAORA037958

RNA processing > pre-mRNA splicing > spliceosome-associated non-snRNP MOS4-associated complex (MAC) > associated components > component SYF2 (5):
GWHGAORA015149, GWHGAORA057697, GWHGAORA033709, GWHGAORA028862, GWHGAORA015123

RNA processing > pre-mRNA splicing > spliceosome-associated non-snRNP MOS4-associated complex (MAC) > associated components > component MOS2 (2):
GWHGAORA026961, GWHGAORA055323

RNA processing > pre-mRNA splicing > spliceosome-associated non-snRNP MOS4-associated complex (MAC) > associated components > component Bud31 (4):
- GWHGAORA003251
- GWHGAORA030862
- GWHGAORA038201
- GWHGAORA045508
